Organism: Spheniscus mendiculus. Proteins placed by automatic annotation (unreviewed entries).

Sub-pathway: N-formimidoyl-L-glutamate from L-histidine
Step 3 of 3: imidazolonepropionase (EC 3.5.2.7). Genes: AMDHD1 (FQV24_0011831, A0A8J4IGF6)
  4-imidazolone-5-propanoate + H2O = N-formimidoyl-L-glutamate [RHEA:23660]

Not placed at a step:
Other members. Genes: FTCD (FQV24_0002521, A0A8J4ICB5)

Pathway: L-histidine degradation into L-glutamate (amino-acid degradation) in Spheniscus mendiculus.
